Immunodeficiency 111
Mus musculus, Rat Genome Database disease ontology annotations

An autosomal recessive immunologic disorder characterized by childhood onset of failure to thrive, skin manifestations, pancytopenia, and susceptibility to recurrent infections. Caused by homozygous or compound heterozygous mutation in the DPP9 gene on chromosome 19p13.

Identifier: DOID:9008764
Synonyms: Hatipoglu immunodeficiency syndrome; HATIS; IMD111
Parent terms: is a pancytopenia; is a primary immunodeficiency disease; is a Failure to Thrive; is a Skin Manifestations
Evidence codes: ISO sequence orthology

Genes annotated directly (1):
- Dpp9 (dipeptidylpeptidase 9): ISO from OMIM; ISO from ClinVar PMID:25741868
